Pathway: Fructose and mannose metabolism - Caldicellulosiruptor kronotskyensis
KEGG pathway ckn00051
Organism: Caldicellulosiruptor kronotskyensis (Prokaryotes > Bacteria > other Bacillota > Caldicellulosiruptor)
Projected from a reference pathway through KEGG orthologs, so not all of it need apply to this organism.
Class: Metabolism > Carbohydrate metabolism

GDP-Man biosynthesis, Fru-6P => GDP-Man (module M01000, complete in this genome)
(1) D-Fructose 6-phosphate <=> D-Mannose 6-phosphate. D-Mannose 6-phosphate <=> D-Fructose 6-phosphate (R00772, EC 5.3.1.8). Catalysed by glucose/mannose-6-phosphate isomerase: Calkro_2007.
(2) D-Mannose 6-phosphate <=> D-Mannose 1-phosphate (R01818, EC 5.4.2.8). Catalysed by mannose-1-phosphate guanylyltransferase / phosphomannomutase: Calkro_2345.
(3) D-Mannose 1-phosphate => GDP-mannose. GTP + D-Mannose 1-phosphate <=> Diphosphate + GDP-mannose (R00885, EC 2.7.7.13). Catalysed by mannose-1-phosphate guanylyltransferase: Calkro_1239, Calkro_2240; mannose-1-phosphate guanylyltransferase / phosphomannomutase: Calkro_2345.

GDP-L-Fuc biosynthesis, GDP-Man => GDP-L-Fuc (module M01016, complete in this genome)
(1) GDP-mannose => GDP-4-dehydro-6-deoxy-D-mannose. GDP-mannose <=> GDP-4-dehydro-6-deoxy-D-mannose + H2O (R00888, EC 4.2.1.47). Catalysed by GDPmannose 4,6-dehydratase: Calkro_0362.
(2) GDP-4-dehydro-6-deoxy-D-mannose => GDP-L-fucose. GDP-L-fucose + NADP+ <=> GDP-4-dehydro-6-deoxy-D-mannose + NADPH + H+ (R05692, EC 1.1.1.271). Catalysed by GDP-L-fucose synthase: Calkro_0363.

Further reactions
  D-Fructose => D-Fructose 6-phosphate. ATP + D-Fructose <=> ADP + D-Fructose 6-phosphate (R00760, EC 2.7.1.4). Catalysed by fructokinase: Calkro_0514.
  D-Fructose 6-phosphate => D-Fructose 1,6-bisphosphate. ATP + D-Fructose 6-phosphate <=> ADP + D-Fructose 1,6-bisphosphate (R00756, EC 2.7.1.11). Catalysed by 6-phosphofructokinase 1: Calkro_1436; ATP-dependent phosphofructokinase / diphosphate-dependent phosphofructokinase: Calkro_0890.
  D-Fructose 6-phosphate <=> D-Fructose 1,6-bisphosphate. Diphosphate + D-Fructose 6-phosphate <=> Orthophosphate + D-Fructose 1,6-bisphosphate (R00764, EC 2.7.1.90). Catalysed by ATP-dependent phosphofructokinase / diphosphate-dependent phosphofructokinase: Calkro_0890.
  D-Fructose 1,6-bisphosphate <=> D-Glyceraldehyde 3-phosphate. D-Fructose 1,6-bisphosphate <=> Glycerone phosphate + D-Glyceraldehyde 3-phosphate (R01068, EC 4.1.2.13). Catalysed by fructose-bisphosphate aldolase, class II: Calkro_0560, Calkro_0142, Calkro_2005.
  D-Glyceraldehyde 3-phosphate <=> Glycerone phosphate (R01015, EC 5.3.1.1). Catalysed by triosephosphate isomerase (TIM): Calkro_1304.
  D-Fructose 1-phosphate <=> Glycerone phosphate + D-Glyceraldehyde (R02568, EC 4.1.2.13). Catalysed by fructose-bisphosphate aldolase, class II: Calkro_0560, Calkro_0142, Calkro_2005.
  D-Fructose 1-phosphate => D-Fructose 1,6-bisphosphate. ATP + D-Fructose 1-phosphate <=> ADP + D-Fructose 1,6-bisphosphate (R13203, EC 2.7.1.56). Catalysed by 1-phosphofructokinase: Calkro_2423.
  D-Fructose => D-Fructose 1-phosphate. Protein N(pi)-phospho-L-histidine + D-Fructose <=> Protein histidine + D-Fructose 1-phosphate (R03232, EC 2.7.1.202). Catalysed by fructose PTS system EIIBC or EIIC component: Calkro_2421.
  1,4-beta-D-Mannan => D-Mannose. 1,4-beta-D-Mannan + (n-1) H2O <=> n D-Mannose (R01332, EC 3.2.1.78). Catalysed by mannan endo-1,4-beta-mannosidase: Calkro_0856, Calkro_1144, Calkro_0851.
  L-Rhamnose <=> L-Rhamnulose (R02437, EC 5.3.1.14). Catalysed by L-rhamnose isomerase: Calkro_1924.
  L-Rhamnulose => L-Rhamnulose 1-phosphate. ATP + L-Rhamnulose <=> ADP + L-Rhamnulose 1-phosphate (R03014, EC 2.7.1.5). Catalysed by rhamnulokinase: Calkro_1812.
  D-Sorbitol <=> D-Fructose. D-Sorbitol + NAD+ <=> D-Fructose + NADH + H+ (R00875, EC 1.1.1.14). Catalysed by L-iditol 2-dehydrogenase: Calkro_0561, Calkro_0583, Calkro_0435, Calkro_2096.
  alpha-D-Glucose <=> D-Fructose (R00878, EC 5.3.1.5). Catalysed by xylose isomerase: Calkro_2027.
  Sorbitol 6-phosphate <=> Sorbose 1-phosphate. Sorbitol 6-phosphate + NADP+ <=> Sorbose 1-phosphate + NADPH + H+ (R03234, EC 1.1.1.-). Catalysed by L-sorbose 1-phosphate reductase: Calkro_1931.
  Sorbitol 6-phosphate <=> D-Fructose 6-phosphate. Sorbitol 6-phosphate + NAD+ <=> D-Fructose 6-phosphate + NADH + H+ (R07133, EC 1.1.1.140). Catalysed by sorbitol-6-phosphate 2-dehydrogenase: Calkro_1932.
  L-Fucose <=> L-Fuculose (R03163, EC 5.3.1.25, 5.3.1.3). Catalysed by L-fucose/D-arabinose isomerase: Calkro_0584.
  L-Fuculose 1-phosphate => (S)-Lactaldehyde + Glycerone phosphate. L-Fuculose 1-phosphate <=> Glycerone phosphate + (S)-Lactaldehyde (R02262, EC 4.1.2.17). Catalysed by L-fuculose-phosphate aldolase: Calkro_0281, Calkro_1935.
  D-Allose 6-phosphate <=> D-Allulose 6-phosphate (R09030, EC 5.3.1.6). Catalysed by ribose 5-phosphate isomerase B: Calkro_1994.

Modules complete in this genome
  GDP-L-Fuc biosynthesis, GDP-Man => GDP-L-Fuc (M01016)
  GDP-Man biosynthesis, Fru-6P => GDP-Man (M01000)
